Organism: Heterocephalus glaber
Source: Rat Genome Database Pathway Ontology annotations
Evidence codes: ISO sequence orthology

Genes annotated directly: ISO from SMPDB (5):
- Gpt (glutamic--pyruvic transaminase)
- Aars1 (alanyl-tRNA synthetase 1)
- Pc (pyruvate carboxylase)
- Agxt (alanine--glyoxylate aminotransferase)
- Aars2 (alanyl-tRNA synthetase 2, mitochondrial)

Pathway: lactic acidosis pathway
An acidosis caused by alteration in lactic acid metabolism.
Identifier: PW:0002548
Parent terms: is a acidosis pathway
